Organism: Musa acuminata
Source: MapMan bin assignment (PLAZA 5.0)

Eta (1):
Ma10_g10090

Theta (1):
Ma11_g10230

Kappa (1):
Ma05_g01640

Lambda (1):
Ma03_g10070

Subgroup 5 (1):
Ma10_g09970

Zeta heterodimer (2):
Ma10_g07140, Ma11_g18810

MapMan bin: DNA damage response > DNA repair polymerase activities
Identifier: 14.2
Parent bin: DNA damage response
Child terms with annotated genes: DNA damage response > DNA repair polymerase activities > DNA polymerase eta (POLH) (1); DNA damage response > DNA repair polymerase activities > DNA polymerase theta (TEB) (1); DNA damage response > DNA repair polymerase activities > DNA polymerase kappa (POLK) (1); DNA damage response > DNA repair polymerase activities > DNA polymerase lambda (POLL) (1); DNA damage response > DNA repair polymerase activities > DNA polymerase (REV1) (1); DNA damage response > DNA repair polymerase activities > DNA polymerase zeta heterodimer (2)
